RNA processing > pre-mRNA splicing > U6-associated LSm accessory ribonucleoprotein complex > component LSm8
Dioscorea dumetorum, MapMan bin assignment (PLAZA 5.0)

Identifier: 16.2.3.8
Parent bin: RNA processing > pre-mRNA splicing > U6-associated LSm accessory ribonucleoprotein complex

Genes assigned to this bin (1):
- DDU556G0387
